Type III secretion system in Oceanimonas GK1

Genome GCF_000243075.1 (Gammaproteobacteria); 5 of 37 orthologous groups present.

- FlgN, Flagellar biosynthesis/type III secretory pathway chaperone FlgN (COG3418): GU3_RS13990 (WP_014293182.1, 137 aa), GU3_RS14445 (WP_014293269.1, 136 aa)
- MltE, Lytic murein transglycosylase or regulatory protein (may contain LysM/invasin domain), includes type III secretion system proteins IagB/IpgF/YsaH (COG0741): GU3_RS07015 (WP_041543007.1, 635 aa)
- SctL, Flagellar biosynthesis/Type III secretion system stator protein FliH/YscL/OrgB/HrpE, SctL family (COG1317): GU3_RS13750 (WP_014293134.1, 263 aa), GU3_RS14460 (WP_014293272.1, 233 aa)
- SctN, Flagellar biosynthesis/Type III secretion system ATPase FliI/YscN/InvC/EscN, SctN family (COG1157): GU3_RS13745 (WP_237711200.1, 426 aa), GU3_RS14455 (WP_014293271.1, 448 aa)
- SctQ, Flagellar biosynthesis/Type III secretion system protein FliN/YscQ/SpaO/HrcQ, SctQ family (COG1886): GU3_RS13720 (WP_014293128.1, 131 aa), GU3_RS14515 (WP_014293283.1, 124 aa)
Not found in this genome: LcrH (COG6021), LcrQ (COG6030), SctA (COG6009), SctB (COG6010), SctD (COG6011), SctE (COG5613), SctF (COG6012), SctG (COG3126), SctI (COG6013), SctJ (COG4669), SctK (COG6014), SctO (COG6015), SctP (COG6016), SctR (COG4790), SctS (COG4794), SctT (COG4791), SctU (COG4792), SctV (COG4789), SctW (COG6017), SycN (COG6023), TyeA (COG6024), YlqH (COG2257), YopE (COG6025), YopH (COG5599), YopM (COG4886), YopP (COG6026), YopR (COG6028), YopT (COG6029), YscB (COG6020), YscE (COG6019), YscG (COG6018), YscX (COG6022)
